MapMan bin: Cell cycle organisation > DNA replication > maturation > ribonuclease H2 complex
Species: Trochodendron aralioides
Database: MapMan bin assignment (PLAZA 5.0)
Identifier: 13.2.4.1
Parent bin: Cell cycle organisation > DNA replication > maturation
Child terms with annotated genes: Cell cycle organisation > DNA replication > maturation > ribonuclease H2 complex > subunit A (1); Cell cycle organisation > DNA replication > maturation > ribonuclease H2 complex > subunit B (1); Cell cycle organisation > DNA replication > maturation > ribonuclease H2 complex > subunit C (1)

Cell cycle organisation > DNA replication > maturation > ribonuclease H2 complex > subunit A (1):
- TAR636G1340

Cell cycle organisation > DNA replication > maturation > ribonuclease H2 complex > subunit B (1):
- TAR636G2614

Cell cycle organisation > DNA replication > maturation > ribonuclease H2 complex > subunit C (1):
- TAR627G0115
